A KEGG organism pathway
Organism: Anopheles coluzzii (Eukaryotes > Animals > Insects > Diptera)
Genes are placed on KEGG's reference pathway by orthology. The organism may not use every step.

Reactions
  L-Cysteine => 3-Sulfino-L-alanine. L-Cysteine + Oxygen <=> 3-Sulfino-L-alanine (R00893, EC 1.13.11.20). Catalysed by cysteine dioxygenase: 120950699.
  L-Cysteate => Taurine. L-Cysteate <=> Taurine + CO2 (R01682, EC 4.1.1.15, 4.1.1.29). Catalysed by glutamate decarboxylase: Gad1 (120952902); sulfinoalanine decarboxylase / aspartate 1-decarboxylase: 120954002, black (120958071).
  Taurine => 5-L-Glutamyl-taurine. (5-L-Glutamyl)-peptide + Taurine <=> Peptide + 5-L-Glutamyl-taurine (R01687, EC 2.3.2.2). Catalysed by gamma-glutamyltranspeptidase / glutathione hydrolase / leukotriene-C4 hydrolase: 120953355, 120954591, 120954617.
  3-Sulfino-L-alanine => Hypotaurine. 3-Sulfino-L-alanine <=> Hypotaurine + CO2 (R02466, EC 4.1.1.15, 4.1.1.29). Catalysed by glutamate decarboxylase: Gad1; sulfinoalanine decarboxylase / aspartate 1-decarboxylase: 120954002, black.
  Cysteamine => Hypotaurine. Cysteamine + Oxygen <=> Hypotaurine (R02467, EC 1.13.11.19). Catalysed by cysteamine dioxygenase: 120947890.

Compounds on the reference map, across all species
Pyruvate; Acetyl-CoA; L-Glutamate; 2-Oxoglutarate; Acetate; L-Alanine; Acetaldehyde; Sulfite; L-Cysteine; Acetyl phosphate; Taurine; L-Cysteate; Hypotaurine; Sulfoacetaldehyde; 3-Sulfino-L-alanine; Cysteamine; Taurocyamine; N-Phosphotaurocyamine; Taurocholate; 2-Hydroxyethanesulfonate; 5-L-Glutamyl-taurine; Aminoacetaldehyde; Sulfoacetate; Sulfoacetyl-CoA

The pathway described above: Taurine and hypotaurine metabolism - Anopheles coluzzii
KEGG pathway acoz00430
Class: Metabolism > Metabolism of other amino acids

Related pathways
  Cysteine and methionine metabolism; Glutathione metabolism; Pyruvate metabolism; Sulfur metabolism
